Organism: Amborella trichopoda
Source: MapMan bin assignment (PLAZA 5.0)

Genes assigned to this bin (2):
- ATR0796G247
- ATR0332G042

MapMan bin: Cell cycle organisation > cytokinesis > cell-plate formation > SNARE cell-plate vesicle fusion complex > Qa-SNARE component KNOLLE
Identifier: 13.4.2.3.1
Parent bin: Cell cycle organisation > cytokinesis > cell-plate formation > SNARE cell-plate vesicle fusion complex
